N(7)-methylguanine-tRNA biosynthesis in Tetracentron sinense

Class: tRNA modification. Proteins placed by automatic annotation (unreviewed entries).

Member: tRNA (guanine(46)-N(7))-methyltransferase (EC 2.1.1.33). Genes: HHK36_021049 (A0A834YW45), HHK36_031598 (A0A835CXW8)
  guanosine(46) in tRNA + S-adenosyl-L-methionine = N(7)-methylguanosine(46) in tRNA + S-adenosyl-L-homocysteine [RHEA:42708]
